UDP-alpha-D-glucuronate biosynthesis in Dethiosulfatarculus sandiegensis

Class: Nucleotide-sugar biosynthesis. Proteins placed by automatic annotation (unreviewed entries).

Sub-pathway: UDP-alpha-D-glucuronate from UDP-alpha-D-glucose
Step 1 of 1: UDP-glucose 6-dehydrogenase (EC 1.1.1.22). Genes: X474_16455 (A0A0D2HQX6), X474_17910 (A0A0D2J390)
  UDP-alpha-D-glucose + 2 NAD(+) + H2O = UDP-alpha-D-glucuronate + 2 NADH + 3 H(+) [RHEA:23596]
